N-Glycan biosynthesis in Saccharomyces cerevisiae S288C
Subsystem of PanModelwithfullOG (Yeast-Species-GEMs, pan), a genome-scale metabolic model of Saccharomyces cerevisiae S288C. It holds 3 reactions and 6 genes.

- GDP-alpha-D-mannose + N,N'-diacetylchitobiosyldiphosphodolichol => beta-D-mannosyldiacetylchitobiosyldiphosphodolichol + GDP in the cytoplasm. beta-1,4 mannosyltransferase (EC 2.4.1.142), encoded by ALG1. KEGG R04502; MetaNetX MNXR108930.
- CTP + dolichol => CDP + dolichyl phosphate + H+ in the cytoplasm. dolichol kinase (EC 2.7.1.108), encoded by SEC59. KEGG R01018; MetaNetX MNXR106791.
- dolichyl phosphate [cytoplasm] + GDP-alpha-D-mannose [cytoplasm] => dolichyl D-mannosyl phosphate [endoplasmic reticulum] + GDP [cytoplasm]. dolichyl-phosphate D-mannosyltransferase (EC 2.4.1.83), encoded by DPM1 or yHMPu5000034604_Sporopachydermia_lactativora@Seq_5887 or yHMPu5000035695_Hanseniaspora_pseudoguilliermondii@Seq_1416 or yHMPu5000035695_Hanseniaspora_pseudoguilliermondii@Seq_3840. KEGG R01009; MetaNetX MNXR106788.